Protoporphyrin-IX biosynthesis in Leptotrichia hofstadii

Class: Porphyrin-containing compound metabolism. Proteins placed by automatic annotation (unreviewed entries).

Sub-pathway: 5-aminolevulinate from L-glutamyl-tRNA(Glu)
Step 1 of 2: glutamyl-tRNA reductase (EC 1.2.1.70). Genes: hemA (JCM16775_2466, A0A510JK87)
  (S)-4-amino-5-oxopentanoate + tRNA(Glu) + NADP(+) = L-glutamyl-tRNA(Glu) + NADPH + H(+) [RHEA:12344]
Step 2 of 2: glutamate-1-semialdehyde 2,1-aminomutase (EC 5.4.3.8). Genes: hemL (JCM16775_1003, A0A510JJ60)
  (S)-4-amino-5-oxopentanoate = 5-aminolevulinate [RHEA:14265]

Sub-pathway: coproporphyrinogen-III from 5-aminolevulinate
Step 1 of 4: porphobilinogen synthase (EC 4.2.1.24). Genes: JCM16775_0462 (A0A510JEN9)
  2 5-aminolevulinate = porphobilinogen + 2 H2O + H(+) [RHEA:24064]
